Organism: Chenopodium quinoa
Source: MapMan bin assignment (MapMan store resource 546)

Genes assigned to this bin (8):
aur62004679-ra, aur62023597-ra, aur62014205-ra, aur62041231-ra, aur62001410-ra, aur62025333-ra, aur62025619-ra, aur62028328-ra

MapMan bin: Multi-process regulation > phosphatidylinositol and inositol phosphate system > phosphatidylinositol 3,5-bisphosphate signalling > phosphatidylinositol 3-phosphate 5-kinase (FAB1)
Identifier: 27.6.3.1
Parent bin: Multi-process regulation > phosphatidylinositol and inositol phosphate system > phosphatidylinositol 3,5-bisphosphate signalling
